Organism: Azospirillum thermophilum. Proteins placed by automatic annotation (unreviewed entries).

Sub-pathway: 7,8-dihydroneopterin triphosphate from GTP
Step 1 of 1: GTP cyclohydrolase I (EC 3.5.4.16). Genes: folE (DEW08_06375, A0A2S2CU42)
  GTP + H2O = 7,8-dihydroneopterin 3'-triphosphate + formate + H(+) [RHEA:17473]

Pathway: 7,8-dihydroneopterin triphosphate biosynthesis (cofactor biosynthesis) in Azospirillum thermophilum.
